Organism: Lotus japonicus
Source: MapMan bin assignment (PLAZA 5.0)

Genes assigned to this bin (1):
- Lj4g0017847

MapMan bin: Solute transport > carrier-mediated transport > ZIP family > metal cation transporter (IAR)
Identifier: 24.2.11.3
Parent bin: Solute transport > carrier-mediated transport > ZIP family
